Arginine and proline metabolism in Leucothrix mucor DSM 2157
Subsystem of EMBL GEMs Leucothrix mucor DSM 2157, a genome-scale metabolic model of Leucothrix mucor DSM 2157. It holds 37 reactions and 42 genes.
The model file names no subsystems; reactions are grouped by the subsystem or pathway that their identifiers have in BiGG, VMH, KEGG or MetaCyc, so a group may be only a fragment of its pathway.

1. Acetylornithine deacetylase, EC 3.5.1.16
   N2-Acetyl-L-ornithine + H2O → Acetate + Ornithine  (cytosol)
   Genes: WP_040504166.1 or WP_051156107.1

2. Ornithine carbamoyltransferase, EC 2.1.3.3
   Carbamoyl phosphate + Ornithine ⇌ L-Citrulline + H+ + Phosphate  (cytosol)
   Genes: WP_026744393.1

3. Argininosuccinate synthase, EC 6.3.4.5
   L-Aspartate + ATP + L-Citrulline → AMP + N(omega)-(L-Arginino)succinate + H+ + Diphosphate  (cytosol)
   Genes: WP_022950835.1

4. Argininosuccinate lyase, EC 4.3.2.1
   N(omega)-(L-Arginino)succinate ⇌ L-Arginine + Fumarate  (cytosol)
   Genes: WP_022952847.1

5. Arginine decarboxylase, EC 4.1.1.19
   L-Arginine + H+ → Agmatine + CO2  (cytosol)
   Genes: WP_022951668.1 or WP_022953695.1 or WP_026745064.1

6. Agmatinase, EC 3.5.3.11
   Agmatine + H2O → Putrescine + Urea  (cytosol)
   Genes: WP_022951388.1 or WP_051156154.1

7. Putrescine Transaminase, EC 2.6.1.82
   2-Oxoglutarate + Putrescine → 4-Aminobutanal + L-Glutamate  (cytosol)

8. Aminobutyraldehyde dehydrogenase, EC 1.2.1.3
   4-Aminobutanal + H2O + Nicotinamide adenine dinucleotide → 4-Aminobutanoate + 2 H+ + Nicotinamide adenine dinucleotide - reduced  (cytosol)
   Genes: WP_022952222.1

9. 4-aminobutyrate transaminase, EC 2.6.1.19
   4-Aminobutanoate + 2-Oxoglutarate → L-Glutamate + Succinic semialdehyde  (cytosol)
   Genes: WP_022950226.1 or WP_022953470.1

10. N-acetylglutamate synthase, EC 2.3.1.1
   Acetyl-CoA + L-Glutamate → N-Acetyl-L-glutamate + Coenzyme A + H+  (cytosol)
   Genes: WP_022950611.1 or WP_022950677.1

11. Acetylglutamate kinase, EC 2.7.2.8
   N-Acetyl-L-glutamate + ATP → N-Acetyl-L-glutamyl 5-phosphate + ADP  (cytosol)
   Genes: WP_040504274.1

12. N-acetyl-g-glutamyl-phosphate reductase, EC 1.2.1.38
   N-Acetyl-L-glutamate 5-semialdehyde + Nicotinamide adenine dinucleotide phosphate + Phosphate ⇌ N-Acetyl-L-glutamyl 5-phosphate + H+ + Nicotinamide adenine dinucleotide phosphate - reduced  (cytosol)
   Genes: WP_022952468.1

13. Acetylornithine transaminase, EC 2.6.1.11
   N2-Acetyl-L-ornithine + 2-Oxoglutarate ⇌ N-Acetyl-L-glutamate 5-semialdehyde + L-Glutamate  (cytosol)
   Genes: WP_022950226.1

14. N-acetylornithine deacetylase
   N-Acetyl-L-glutamate 5-semialdehyde + H2O → Acetate + L-Glutamate 5-semialdehyde  (cytosol)
   Genes: WP_040504166.1 or WP_051156107.1

15. L-glutamate 5-semialdehyde dehydratase (spontaneous)
   L-Glutamate 5-semialdehyde → 1-Pyrroline-5-carboxylate + H+ + H2O  (cytosol)
   Genes: none (spontaneous)

16. 1-pyrroline-5-carboxylate dehydrogenase, EC 1.5.1.12
   1-Pyrroline-5-carboxylate + 2 H2O + Nicotinamide adenine dinucleotide → L-Glutamate + H+ + Nicotinamide adenine dinucleotide - reduced  (cytosol)
   Genes: WP_022954718.1

17. Glutamate 5-kinase, EC 2.7.2.11
   ATP + L-Glutamate → ADP + L-Glutamate 5-phosphate  (cytosol)
   Genes: WP_022952762.1

18. Glutamate-5-semialdehyde dehydrogenase, EC 1.2.1.41
   L-Glutamate 5-phosphate + H+ + Nicotinamide adenine dinucleotide phosphate - reduced → L-Glutamate 5-semialdehyde + Nicotinamide adenine dinucleotide phosphate + Phosphate  (cytosol)
   Genes: WP_022952264.1

19. Pyrroline-5-carboxylate reductase, EC 1.5.1.2
   1-Pyrroline-5-carboxylate + 2 H+ + Nicotinamide adenine dinucleotide phosphate - reduced → Nicotinamide adenine dinucleotide phosphate + L-Proline  (cytosol)
   Genes: WP_022951286.1 or WP_040504541.1

20. Proline dehydrogenase, EC 1.5.99.8
   Flavin adenine dinucleotide oxidized + L-Proline → 1-Pyrroline-5-carboxylate + Flavin adenine dinucleotide reduced + H+  (cytosol)
   Genes: WP_022954718.1

21. Pyrroline-5-carboxylate reductase(nadh), EC 1.5.99.8
   1-Pyrroline-5-carboxylate + 2 H+ + Nicotinamide adenine dinucleotide - reduced → Nicotinamide adenine dinucleotide + L-Proline  (cytosol)
   Genes: WP_022951286.1

22. Gamma-hydroxybutyrate dehydrogenase (NADH), EC 1.1.1.61
   H+ + Nicotinamide adenine dinucleotide - reduced + Succinic semialdehyde ⇌ Gamma-hydroxybutyrate + Nicotinamide adenine dinucleotide  (cytosol)
   Genes: WP_022952794.1

23. Succinate-semialdehyde dehydrogenase (NAD), EC 1.2.1.24
   H2O + Nicotinamide adenine dinucleotide + Succinic semialdehyde → 2 H+ + Nicotinamide adenine dinucleotide - reduced + Succinate  (cytosol)
   Genes: WP_022950724.1 or WP_022951512.1 or WP_026744893.1

24. Succinate-semialdehyde dehydrogenase (NADP), EC 1.2.1.79
   H2O + Nicotinamide adenine dinucleotide phosphate + Succinic semialdehyde → 2 H+ + Nicotinamide adenine dinucleotide phosphate - reduced + Succinate  (cytosol)
   Genes: WP_022950724.1 or WP_022950909.1 or WP_022954004.1 or WP_026744893.1

25. Spermidine synthase, EC 2.5.1.16
   S-Adenosylmethioninamine + Putrescine → 5-Methylthioadenosine + H+ + Spermidine  (cytosol)
   Genes: WP_084708150.1

26. Methylthioadenosine nucleosidase, EC 3.2.2.9
   5-Methylthioadenosine + H2O → 5-Methylthio-D-ribose + Adenine  (cytosol)
   Genes: WP_022953665.1

27. Glutathionylspermidine synthetase, EC 6.3.1.8, 6.3.1.9
   ATP + Reduced glutathione + Spermidine → ADP + Glutathionylspermidine + H+ + Phosphate  (cytosol)
   Genes: WP_022950554.1

28. Glutathionylspermidine amidase, EC 3.5.1.-, 3.5.1.78
   Glutathionylspermidine + H2O → Reduced glutathione + Spermidine  (cytosol)
   Genes: WP_022950554.1

29. L Arginine pyruvate transaminase, EC 2.6.1.84
   L-Arginine + Pyruvate ⇌ L-Alanine + 2-Oxoarginine  (cytosol)
   Genes: WP_022951221.1

30. Oxoarginine decarboxylase, EC 4.1.1.75
   H+ + 2-Oxoarginine → CO2 + 4-Guanidinobutanal  (cytosol)
   Genes: WP_022951220.1

31. 4 Guanidinobutanoate, EC 1.2.1.54
   H2O + Nicotinamide adenine dinucleotide + 4-Guanidinobutanal → 2 H+ + Nicotinamide adenine dinucleotide - reduced + 4 Guanidinobutanoate  (cytosol)
   Genes: WP_022953782.1

32. 4-Guanidinobutanoate amidinohydrolase, EC 3.5.3.7
   H2O + 4 Guanidinobutanoate → 4-Aminobutanoate + Urea  (cytosol)
   Genes: WP_026744499.1

33. Ornithine cyclodeaminase, EC 4.3.1.12
   Ornithine → Ammonium + L-Proline  (cytosol)
   Genes: WP_022954733.1 or WP_026744531.1

34. Ornithine transaminase, EC 2.6.1.13
   2-Oxoglutarate + Ornithine → L-Glutamate + L-Glutamate 5-semialdehyde  (cytosol)
   Genes: WP_022950226.1

35. Adenosylmethionine decarboxylase, EC 4.1.1.50
   S-Adenosyl-L-methionine + H+ → S-Adenosylmethioninamine + CO2  (cytosol)

36. Aminopeptidase (pro-gly)
   H2O + L-Prolinylglycine → Glycine + L-Proline  (cytosol)
   Genes: WP_022951161.1 or WP_022951854.1 or WP_022952946.1

37. Carbamoyl-phosphate synthase (glutamine-hydrolysing), EC 6.3.5.5
   2 ATP + L-Glutamine + H2O + Bicarbonate → 2 ADP + Carbamoyl phosphate + L-Glutamate + 2 H+ + Phosphate  (cytosol)
   Genes: WP_022952731.1 or WP_022952732.1 or (WP_022952731.1 and WP_022952732.1)